Organism: Pikeienuella piscinae. Proteins placed by automatic annotation (unreviewed entries).

Member: glutathione gamma-glutamate hydrolase (EC 3.4.19.13); gamma-glutamyltransferase (EC 2.3.2.2). Genes: ggt (G5B40_12625, A0A7L5BZH1), ggt (G5B40_02375, A0A7M3T6T7)
  an S-substituted glutathione + H2O = an S-substituted L-cysteinylglycine + L-glutamate [RHEA:59468]
  glutathione + H2O = L-cysteinylglycine + L-glutamate [RHEA:28807]
  an N-terminal (5-L-glutamyl)-[peptide] + an alpha-amino acid = 5-L-glutamyl amino acid + an N-terminal L-alpha-aminoacyl-[peptide] [RHEA:23904]

Pathway: glutathione metabolism (sulfur metabolism) in Pikeienuella piscinae.
